L-proline degradation into L-glutamate in Pandoraea iniqua

Class: Amino-acid degradation. Proteins placed by automatic annotation (unreviewed entries).

Sub-pathway: L-glutamate from L-proline
Step 2 of 2: L-glutamate gamma-semialdehyde dehydrogenase (EC 1.2.1.88); proline dehydrogenase (EC 1.5.5.2). Genes: putA (PIN31115_00111, A0A5E4RDH4)
  L-glutamate 5-semialdehyde + NAD(+) + H2O = L-glutamate + NADH + 2 H(+) [RHEA:30235]
  L-proline + a quinone = (S)-1-pyrroline-5-carboxylate + a quinol + H(+) [RHEA:23784]
